Pathway: Polycomb repressive complex - Trichomycterus rosablanca
KEGG pathway trn03083
Organism: Trichomycterus rosablanca (Eukaryotes > Animals > Fishes > Siluriformes)
Projected from a reference pathway through KEGG orthologs, so not all of it need apply to this organism.
Class: Genetic Information Processing > Chromosome

Genes:
- skp1 (134330553): S-phase kinase-associated protein 1 [K03094]
- csnk2b (134303944): casein kinase II subunit beta [K03115]
- max (134320775): Max protein [K04453]
- 134325498: Max protein [K04453]
- crebbpb (134300179): E1A/CREB-binding protein [K04498; EC 2.3.1.48]
- 134304331: E1A/CREB-binding protein [K04498; EC 2.3.1.48]
- ep300a (134321383): E1A/CREB-binding protein [K04498; EC 2.3.1.48]
- ep300b (134334588): E1A/CREB-binding protein [K04498; EC 2.3.1.48]
- tfdp1a (134323982): transcription factor Dp-1 [K04683]
- tfdp1b (134329542): transcription factor Dp-1 [K04683]
- hdac1 (134304095): histone deacetylase 1/2 [K06067; EC 3.5.1.98]
- ube2d2 (134303619): ubiquitin-conjugating enzyme E2 D [K06689; EC 2.3.2.23]
- ube2d3 (134315078): ubiquitin-conjugating enzyme E2 D [K06689; EC 2.3.2.23]
- ube2d4 (134318427): ubiquitin-conjugating enzyme E2 D [K06689; EC 2.3.2.23]
- ube2d1b (134321667): ubiquitin-conjugating enzyme E2 D [K06689; EC 2.3.2.23]
- ube2d1a (134324887): ubiquitin-conjugating enzyme E2 D [K06689; EC 2.3.2.23]
- ube2d2l (134335970): ubiquitin-conjugating enzyme E2 D [K06689; EC 2.3.2.23]
- yy1b (134320710): transcription factor YY [K09201]
- yy1a (134325356): transcription factor YY [K09201]
- e2f6 (134320103): transcription factor E2F6 [K09390]
- foxk2a (134321185): forkhead box protein K [K09404]
- foxk1 (134331250): forkhead box protein K [K09404]
- 134334401: forkhead box protein K [K09404]
- ogt.1 (134319254): protein O-GlcNAc transferase [K09667; EC 2.4.1.255]
- kdm2aa (134315233): F-box and leucine-rich repeat protein 10/11 [K10276; EC 1.14.11.27]
- kdm2ba (134318597): F-box and leucine-rich repeat protein 10/11 [K10276; EC 1.14.11.27]
- kdm2ab (134319615): F-box and leucine-rich repeat protein 10/11 [K10276; EC 1.14.11.27]
- rnf2 (134334194): E3 ubiquitin-protein ligase RNF1/2 [K10695; EC 2.3.2.27]
- rbbp4 (134309119): histone-binding protein RBBP4 [K10752]
- rbbp7 (134331168): histone-binding protein RBBP4 [K10752]
- ezh2 (134301131): [histone H3]-lysine27 N-trimethyltransferase EZH2 [K11430; EC 2.1.1.356]
- 134316853: E3 SUMO-protein ligase CBX4 [K11452; EC 2.3.2.-]
- cbx4 (134336228): E3 SUMO-protein ligase CBX4 [K11452; EC 2.3.2.-]
- cbx7b (134321388): chromobox protein 7 [K11454]
- cbx7a (134334579): chromobox protein 7 [K11454]
- cbx8b (134316854): chromobox protein 8 [K11455]
- cbx8a (134336229): chromobox protein 8 [K11455]
- phc1 (134310862): polyhomeotic-like protein 1 [K11456]
- phc2b (134316279): polyhomeotic-like protein 2 [K11457]
- phc2a (134333538): polyhomeotic-like protein 2 [K11457]
- bmi1a (134300862): polycomb group RING finger protein 4 [K11459]
- bmi1b (134302435): polycomb group RING finger protein 4 [K11459]
- 134309921: polycomb protein SCMH1 [K11461]
- eed (134328284): polycomb protein EED [K11462]
- suz12a (134300414): polycomb protein SUZ12 [K11463]
- suz12b (134316849): polycomb protein SUZ12 [K11463]
- scml2 (134303996): sex comb on midleg-like protein 2 [K11465]
- 134333098: sex comb on midleg-like protein 2 [K11465]
- phf1 (134301053): PHD finger protein 1 [K11467]
- yaf2 (134312957): YY1-associated factor 2 [K11468]
- 134321270: YY1-associated factor 2 [K11468]
- rybpb (134316358): RING1 and YY1-binding protein [K11469]
- rybpa (134334000): RING1 and YY1-binding protein [K11469]
- pcgf6 (134314836): polycomb group RING finger protein 6 [K11470]
- asxl2 (134325361): additional sex combs-like protein [K11471]
- asxl1 (134333357): additional sex combs-like protein [K11471]
- jarid2a (134309753): protein Jumonji [K11478]
- jarid2b (134328552): protein Jumonji [K11478]
- aurkb (134336127): aurora kinase B [K11479; EC 2.7.11.1]
- mtf2 (134302419): metal regulatory transcription factor 2 [K11485]
- phf19 (134317760): PHD finger protein 19 [K11486]
- pcgf1 (134318821): polycomb group RING finger protein 1 [K11487]
- 134319954: polycomb group RING finger protein 3 [K11488]
- pcgf5b (134321984): polycomb group RING finger protein 5 [K11489]
- cbx3a (134305671): chromobox protein 3 [K11586]
- cbx3b (134310149): chromobox protein 3 [K11586]
- dcaf7 (134335916): DDB1- and CUL4-associated factor 7 [K11805]
- usp7 (134335822): ubiquitin carboxyl-terminal hydrolase 7 [K11838; EC 3.4.19.12]
- usp45 (134302712): ubiquitin carboxyl-terminal hydrolase 16/45 [K11844; EC 3.4.19.12]
- usp16 (134334496): ubiquitin carboxyl-terminal hydrolase 16/45 [K11844; EC 3.4.19.12]
- tex10 (134300870): pre-rRNA-processing protein IPI1 [K14827]
- wdr5 (134330763): COMPASS component SWD3 [K14963]
- 134335583: COMPASS component SWD3 [K14963]
- hcfc1b (134318471): host cell factor 1 [K14966]
- ezh1 (134300051): [histone H3]-lysine27 N-trimethyltransferase EZH1 [K17451; EC 2.1.1.356]
- aebp2 (134312836): zinc finger protein AEBP2 [K17452]
- auts2b (134334616): autism susceptibility gene 2 protein [K23214]
- bcor (134304085): bcl-6 corepressor [K23215]
- 134317089: methyl-CpG-binding domain protein 5 [K23219]
- bcorl1 (134319396): BCL-6 corepressor-like protein 1 isoform X1 [K26199]
- fbrsl1 (134335049): fibrosin-1-like protein [K26254]
- lcor (134304270): ligand-dependent corepressor [K26260]
- mbd6 (134316730): methyl-CpG-binding domain protein 6 [K26585]
